Organism: Imperialibacter roseus P4T, genome GCF_032999765.1 (Bacteroidota); 13 of 14 orthologous groups of one pathway present.

- GlnS, Glutamyl-tRNA synthetase (COG0008; EC 6.1.1.17): RT717_RS11735 (WP_317491929.1, 567 aa), RT717_RS21545 (WP_317488422.1, 304 aa), RT717_RS26995 (WP_317489428.1, 516 aa)
  tRNA(Glu) + L-glutamate + ATP = L-glutamyl-tRNA(Glu) + AMP + diphosphate
- HemA, Glutamyl-tRNA reductase (COG0373; EC 1.2.1.70): RT717_RS21235 (WP_317488362.1, 424 aa)
  (S)-4-amino-5-oxopentanoate + tRNA(Glu) + NADP(+) = L-glutamyl-tRNA(Glu) + NADPH + H(+)
- HemL, Glutamate-1-semialdehyde aminotransferase (COG0001; EC 5.4.3.8): RT717_RS14875 (WP_317487172.1, 432 aa)
  (S)-4-amino-5-oxopentanoate = 5-aminolevulinate
- HemB, Delta-aminolevulinic acid dehydratase (porphobilinogen synthase) (COG0113; EC 4.2.1.24): RT717_RS25450 (WP_317489149.1, 324 aa)
  2 5-aminolevulinate = porphobilinogen + 2 H2O + H(+)
- HemC, Porphobilinogen deaminase (COG0181; EC 2.5.1.61): RT717_RS22490 (WP_317488598.1, 311 aa)
  4 porphobilinogen + H2O = hydroxymethylbilane + 4 NH4(+)
- HemD, Uroporphyrinogen-III synthase (COG1587; EC 4.2.1.75): RT717_RS23035 (WP_317488697.1, 258 aa)
  hydroxymethylbilane = uroporphyrinogen III + H2O
- HemE, Uroporphyrinogen-III decarboxylase (COG0407; EC 4.1.1.37): RT717_RS06855 (WP_317490997.1, 350 aa), RT717_RS21780 (WP_317488467.1, 343 aa)
  uroporphyrinogen III + 4 H(+) = coproporphyrinogen III + 4 CO2
- HemF, Coproporphyrinogen III oxidase, oxygen-dependent (COG0408; EC 1.3.3.3): RT717_RS07495 (WP_317491120.1, 299 aa)
  coproporphyrinogen III + O2 + 2 H(+) = protoporphyrinogen IX + 2 CO2 + 2 H2O
- HemN, Coproporphyrinogen III oxidase, SAM-dependent (COG0635; EC 1.3.98.3): RT717_RS12775 (WP_317492128.1, 453 aa), RT717_RS23050 (WP_317488700.1, 374 aa)
  coproporphyrinogen III + 2 S-adenosyl-L-methionine = protoporphyrinogen IX + 2 5'-deoxyadenosine + 2 L-methionine + 2 CO2
- FldA, Protoporphyrinogen IX dehydrogenase (menaquionone) (COG0716; EC 1.3.5.3): RT717_RS10080 (WP_317491608.1, 167 aa)
  protoporphyrinogen IX + 3 a quinone = protoporphyrin IX + 3 a quinol
- HemJ, Protoporphyrinogen oxidase HemJ (COG1981; EC 1.3.99.-): RT717_RS28250 (WP_317489651.1, 183 aa)
- HemH, Protoheme ferro-lyase (ferrochelatase) (COG0276; EC 4.99.1.1): RT717_RS23570 (WP_317488797.1, 343 aa)
- CysG2, Siroheme synthase (precorrin-2 oxidase/ferrochelatase domain) (COG1648; EC 1.3.1.76): RT717_RS21530 (WP_317488419.1, 197 aa)
  precorrin-2 + NAD(+) = sirohydrochlorin + NADH + 2 H(+)
Not found in this genome: HemY (COG1232)

Pathway or system: Heme biosynthesis.
